Glycine and Serine Metabolism in Sphingomonas melonis TY
Subsystem of EMBL GEMs Sphingomonas melonis TY, a genome-scale metabolic model of Sphingomonas melonis TY. It holds 9 reactions and 10 genes.
The model file names no subsystems; reactions are grouped by the subsystem or pathway that their identifiers have in BiGG, VMH, KEGG or MetaCyc, so a group may be only a fragment of its pathway.

1. D-serine dehydrogenase
   NADP+ + D-Serine <-> 2-Aminomalonate semialdehyde + H+ + NADPH  (cytosol)
   Genes: WP_017979660.1

2. L-serine dehydrogenase, EC 1.1.1.276
   NADP+ + L-Serine <-> 2-Aminomalonate semialdehyde + H+ + NADPH  (cytosol)
   Genes: WP_017978202.1 or WP_017979660.1

3. Phosphoglycerate dehydrogenase, EC 1.1.1.95
   3-Phospho-D-glycerate + NAD+ -> 3-Phosphohydroxypyruvate + H+ + NADH  (cytosol)
   Genes: WP_017979913.1

4. Phosphoserine transaminase, EC 2.6.1.52
   3-Phosphohydroxypyruvate + L-Glutamate -> 2-Oxoglutarate + O-Phospho-L-serine  (cytosol)
   Genes: WP_017979914.1

5. Phosphoserine phosphatase (L-serine), EC 3.1.3.3
   H2O + O-Phospho-L-serine -> Phosphate + L-Serine  (cytosol)
   Genes: WP_017978371.1

6. Glycine hydroxymethyltransferase, reversible, EC 2.1.2.1
   L-Serine + 5,6,7,8-Tetrahydrofolate <-> Glycine + H2O + 5,10-Methylenetetrahydrofolate  (cytosol)
   Genes: WP_017977333.1 or WP_017979108.1

7. Glycine C-acetyltransferase, EC 2.3.1.37
   Acetyl-CoA + Glycine <-> L-2-Amino-3-oxobutanoate + CoA  (cytosol)

8. L-serine deaminase, EC 4.3.1.19
   L-Serine -> Ammonium + Pyruvate  (cytosol)
   Genes: WP_017977681.1 or WP_062126941.1 or WP_082824919.1

9. D-serine deaminase, EC 4.3.1.18
   D-Serine -> Ammonium + Pyruvate  (cytosol)
   Genes: WP_082824919.1